A KEGG organism pathway
Organism: Microchaete diplosiphon (Prokaryotes > Bacteria > Cyanobacteriota > Microchaete)
Derived from the reference map by orthology, which does not show that the pathway is active here.
Only part of this genome's gene assignments is listed here.

Reaction sequence 1 (genes listed for only part of it):
1) D-Ribulose 1,5-bisphosphate => 2-Phosphoglycolate + 3-Phospho-D-glycerate. D-Ribulose 1,5-bisphosphate + Oxygen <=> 3-Phospho-D-glycerate + 2-Phosphoglycolate (R03140, EC 4.1.1.39). Catalysed by ribulose-bisphosphate carboxylase large chain: rbcL (NIES3275_59400); ribulose-bisphosphate carboxylase small chain: NIES3275_59380.
2) 2-Phosphoglycolate => Glycolate. 2-Phosphoglycolate + H2O <=> Glycolate + Orthophosphate (R01334, EC 3.1.3.18). Catalysed by phosphoglycolate phosphatase: NIES3275_19640, NIES3275_29130, NIES3275_34920.
3) Glycolate + Oxygen <=> Glyoxylate + Hydrogen peroxide (R00475, EC 1.1.3.15). Catalysed by glycolate dehydrogenase FAD-linked subunit: NIES3275_46590; glycolate dehydrogenase FAD-binding subunit: NIES3275_74970; glycolate dehydrogenase iron-sulfur subunit: NIES3275_74980.
4) Hydrogen peroxide => Oxygen. Reaction R00009.
5) From the product of step 3: Glyoxylate + L-Glutamate => 2-Oxoglutarate + Glycine. Glycine + 2-Oxoglutarate <=> Glyoxylate + L-Glutamate (R00372, EC 2.6.1.44). Catalysed by alanine-glyoxylate transaminase / serine-glyoxylate transaminase / serine-pyruvate transaminase: NIES3275_01560.
* Alternative to step 5: Glyoxylate => Glycine. L-Alanine + Glyoxylate <=> Pyruvate + Glycine (R00369, EC 2.6.1.44). Catalysed by alanine-glyoxylate transaminase / serine-glyoxylate transaminase / serine-pyruvate transaminase: NIES3275_01560.
6) Glycine => L-Serine. 5,10-Methylenetetrahydrofolate + Glycine + H2O <=> Tetrahydrofolate + L-Serine (R00945, EC 2.1.2.1). Catalysed by glycine hydroxymethyltransferase: NIES3275_62490.
7) L-Serine + Glyoxylate <=> Hydroxypyruvate + Glycine (R00588, EC 2.6.1.45). Catalysed by alanine-glyoxylate transaminase / serine-glyoxylate transaminase / serine-pyruvate transaminase: NIES3275_01560.
8) Hydroxypyruvate => D-Glycerate. D-Glycerate + NAD+ <=> Hydroxypyruvate + NADH + H+ (R01388, EC 1.1.1.26). Catalysed by glyoxylate reductase: NIES3275_20770.
9) D-Glycerate => 3-Phospho-D-glycerate. ATP + D-Glycerate <=> ADP + 3-Phospho-D-glycerate (R01514, EC 2.7.1.31). Catalysed by D-glycerate 3-kinase: NIES3275_42180.
10) From the product of step 7: Glycine => Ammonia. Glycine + Tetrahydrofolate + NAD+ <=> 5,10-Methylenetetrahydrofolate + Ammonia + CO2 + NADH + H+ (R01221, EC 1.4.1.27). Catalysed by glycine cleavage system P protein (glycine dehydrogenase): NIES3275_66990; dihydrolipoyl dehydrogenase: NIES3275_41250; glycine cleavage system T protein (aminomethyltransferase): NIES3275_66970.

Reaction sequence 2 (genes listed for only part of it):
1) Acetyl-CoA + Oxaloacetate <=> Citrate. Citrate + CoA <=> Acetyl-CoA + H2O + Oxaloacetate (R00351, EC 2.3.3.5). Catalysed by 2-methylcitrate synthase: gltA (NIES3275_30730).
2) Citrate <=> cis-Aconitate. Citrate <=> cis-Aconitate + H2O (R01325, EC 4.2.1.3). Catalysed by aconitate hydratase 2 / 2-methylisocitrate dehydratase: NIES3275_00420.
3) cis-Aconitate <=> Isocitrate. Isocitrate <=> cis-Aconitate + H2O (R01900, EC 4.2.1.3). Catalysed by aconitate hydratase 2 / 2-methylisocitrate dehydratase: NIES3275_00420.
4) Isocitrate => Glyoxylate. Reaction R00479.
5) Acetyl-CoA + Glyoxylate => (S)-Malate. Reaction R00472 or R00473 then R10612.
6) (S)-Malate <=> Oxaloacetate. (S)-Malate + NAD+ <=> Oxaloacetate + NADH + H+ (R00342, EC 1.1.1.37). Catalysed by malate dehydrogenase: NIES3275_43120.

Further reactions:
* Glycolate => Glyoxylate. Glycolate + Acceptor <=> Glyoxylate + Reduced acceptor (R00476, EC 1.1.99.14). Catalysed by glycolate dehydrogenase FAD-linked subunit: NIES3275_46590; glycolate dehydrogenase FAD-binding subunit: NIES3275_74970; glycolate dehydrogenase iron-sulfur subunit: NIES3275_74980.
* Glycolate <=> Glyoxylate. Glycolate + NAD+ <=> Glyoxylate + NADH + H+ (R00717, EC 1.1.1.26). Catalysed by glyoxylate reductase: NIES3275_20770.
* L-Glutamate => L-Glutamine. ATP + L-Glutamate + Ammonia <=> ADP + Orthophosphate + L-Glutamine (R00253, EC 6.3.1.2). Catalysed by glutamine synthetase: NIES3275_16700, NIES3275_74900.
* L-Glutamine + 2-Oxoglutarate => L-Glutamate. 2 L-Glutamate + 2 Oxidized ferredoxin <=> L-Glutamine + 2-Oxoglutarate + 2 Reduced ferredoxin + 2 H+ (R00021, EC 1.4.7.1). Catalysed by glutamate synthase (ferredoxin): NIES3275_38050.
* Acetate => Acetyl-CoA. ATP + Acetate + CoA <=> AMP + Diphosphate + Acetyl-CoA (R00235, EC 6.2.1.1). Catalysed by acetyl-CoA synthetase: NIES3275_64550.
* 4-Hydroxy-2-oxoglutarate <=> Pyruvate + Glyoxylate (R00470, EC 4.1.3.42). Catalysed by 2-dehydro-3-deoxyphosphogluconate aldolase / (4S)-4-hydroxy-2-oxoglutarate aldolase: NIES3275_11430.
* N-Formylderivatives => Formate. 10-Formyltetrahydrofolate + H2O <=> Formate + Tetrahydrofolate (R00944, EC 3.5.1.10). Catalysed by formyltetrahydrofolate deformylase: NIES3275_66200.

This pathway is Glyoxylate and dicarboxylate metabolism - Microchaete diplosiphon.
KEGG pathway mdp00630
Class: Metabolism > Carbohydrate metabolism

Modules complete in this genome:
* Glycine cleavage system (M00621)
